# AC203535.4_FG001 targets

Organism: Zea mays
Source: PlantRegMap
Method: promoter scan with the factor's binding motif, no further support

Genes with the motif in their promoter (399):
AC184171.4_FG002, AC184789.4_FG002, AC186195.4_FG001, AC186337.3_FG003, AC190832.2_FG006, AC191328.3_FG002, AC191360.3_FG004, AC191539.4_FG001, AC193466.3_FG001, AC194136.3_FG001, AC194176.3_FG002, AC194341.4_FG004, AC194357.3_FG003, AC195340.3_FG001, AC195348.3_FG004, AC195351.3_FG001, AC195864.3_FG017, AC197145.4_FG001, AC197146.3_FG002, AC197705.4_FG011, AC197903.4_FG001, AC199054.3_FG007, AC199384.3_FG002, AC200112.4_FG008, AC202432.3_FG006,
AC202526.4_FG006, AC203408.4_FG003, AC203430.3_FG007, AC203531.3_FG002, AC204636.3_FG003, AC205722.3_FG004, AC206166.3_FG002, AC206168.2_FG003, AC207546.3_FG004, AC207784.3_FG007, AC208341.4_FG006, AC209987.4_FG002, AC211175.3_FG005, AC211758.4_FG005, AC214790.3_FG001, AC215871.3_FG002, AC215874.3_FG003, AC216067.3_FG002, AC216251.3_FG001, AC218002.3_FG001, AC230021.2_FG002, AC232393.1_FG009, AC234199.1_FG003, AF546187.1_FG012, GRMZM2G001668,
GRMZM2G001750, GRMZM2G002276, GRMZM2G002915, GRMZM2G003109, GRMZM2G003172, GRMZM2G003368, GRMZM2G003835, GRMZM2G004617, GRMZM2G005013, GRMZM2G005187, GRMZM2G005652, GRMZM2G005991, GRMZM2G008710, GRMZM2G009335, GRMZM2G009387, GRMZM2G009544, GRMZM2G010315, GRMZM2G011347, GRMZM2G012970, GRMZM2G013538, GRMZM2G014770, GRMZM2G015289, GRMZM2G015409, GRMZM2G016819, GRMZM2G018228,
GRMZM2G018941, GRMZM2G019039, GRMZM2G020676, GRMZM2G021422, GRMZM2G021619, GRMZM2G024247, GRMZM2G025264, GRMZM2G026943, GRMZM2G027241, GRMZM2G030080, GRMZM2G031053, GRMZM2G032190, GRMZM2G033937, GRMZM2G035298, GRMZM2G035688, GRMZM2G036120, GRMZM2G037140, GRMZM2G037627, GRMZM2G037685, GRMZM2G038356, GRMZM2G039112, GRMZM2G043182, GRMZM2G043862, GRMZM2G043943, GRMZM2G046088,
GRMZM2G046092, GRMZM2G046418, GRMZM2G047097, GRMZM2G047404, GRMZM2G049076, GRMZM2G050080, GRMZM2G051619, GRMZM2G052544, GRMZM2G054517, GRMZM2G055785, GRMZM2G056247, GRMZM2G056826, GRMZM2G057891, GRMZM2G057907, GRMZM2G058026, GRMZM2G059836, GRMZM2G060027, GRMZM2G061812, GRMZM2G062559, GRMZM2G062752, GRMZM2G063503, GRMZM2G063688, GRMZM2G066345, GRMZM2G066500, GRMZM2G067049,
GRMZM2G067370, GRMZM2G067450, GRMZM2G068688, GRMZM2G068808, GRMZM2G070279, GRMZM2G070713, GRMZM2G073310, GRMZM2G073324, GRMZM2G073551, GRMZM2G074438, GRMZM2G074896, GRMZM2G075680, GRMZM2G076499, GRMZM2G077420, GRMZM2G077776, GRMZM2G077897, GRMZM2G078526, GRMZM2G079387, GRMZM2G079613, GRMZM2G080222, GRMZM2G080509, GRMZM2G081652, GRMZM2G082480, GRMZM2G082573, GRMZM2G082809,
GRMZM2G083888, GRMZM2G084261, GRMZM2G085409, GRMZM2G085538, GRMZM2G087165, GRMZM2G087196, GRMZM2G087585, GRMZM2G088121, GRMZM2G088961, GRMZM2G091449, GRMZM2G092533, GRMZM2G092780, GRMZM2G093347, GRMZM2G093647, GRMZM2G094269, GRMZM2G094595, GRMZM2G095541, GRMZM2G095905, GRMZM2G097342, GRMZM2G097900, GRMZM2G098239, GRMZM2G098918, GRMZM2G101142, GRMZM2G101693, GRMZM2G103847,
GRMZM2G104041, GRMZM2G104456, GRMZM2G104676, GRMZM2G105863, GRMZM2G107003, GRMZM2G107163, GRMZM2G107196, GRMZM2G107565, GRMZM2G111045, GRMZM2G111609, GRMZM2G112942, GRMZM2G113796, GRMZM2G114895, GRMZM2G115162, GRMZM2G116087, GRMZM2G117189, GRMZM2G118047, GRMZM2G118172, GRMZM2G119219, GRMZM2G119720, GRMZM2G120244, GRMZM2G121228, GRMZM2G121262, GRMZM2G121948, GRMZM2G121957,
GRMZM2G122003, GRMZM2G123719, GRMZM2G125206, GRMZM2G126642, GRMZM2G127478, GRMZM2G127850, GRMZM2G128233, GRMZM2G128895, GRMZM2G128902, GRMZM2G128907, GRMZM2G129453, GRMZM2G130043, GRMZM2G132653, GRMZM2G134020, GRMZM2G134468, GRMZM2G134508, GRMZM2G134951, GRMZM2G136395, GRMZM2G137413, GRMZM2G137468, GRMZM2G137775, GRMZM2G138829, GRMZM2G140231, GRMZM2G140594, GRMZM2G140730,
GRMZM2G141810, GRMZM2G143400, GRMZM2G146240, GRMZM2G147346, GRMZM2G148333, GRMZM2G149211, GRMZM2G149289, GRMZM2G149786, GRMZM2G151434, GRMZM2G151614, GRMZM2G151955, GRMZM2G151977, GRMZM2G153103, GRMZM2G153217, GRMZM2G153675, GRMZM2G154496, GRMZM2G154664, GRMZM2G154735, GRMZM2G155334, GRMZM2G155499, GRMZM2G156110, GRMZM2G157219, GRMZM2G157677, GRMZM2G158188, GRMZM2G158766,
GRMZM2G159996, GRMZM2G160752, GRMZM2G162544, GRMZM2G163544, GRMZM2G164249, GRMZM2G164965, GRMZM2G165631, GRMZM2G166297, GRMZM2G166780, GRMZM2G170699, GRMZM2G172602, GRMZM2G173579, GRMZM2G173759, GRMZM2G176699, GRMZM2G176721, GRMZM2G177654, GRMZM2G179777, GRMZM2G180782, GRMZM2G181073, GRMZM2G301387, GRMZM2G301585, GRMZM2G302712, GRMZM2G311187, GRMZM2G312712, GRMZM2G315121,
GRMZM2G317743, GRMZM2G322090, GRMZM2G322728, GRMZM2G323844, GRMZM2G326631, GRMZM2G327659, GRMZM2G331040, GRMZM2G331701, GRMZM2G333833, GRMZM2G336929, GRMZM2G340408, GRMZM2G342910, GRMZM2G345619, GRMZM2G347721, GRMZM2G349193, GRMZM2G352339, GRMZM2G353652, GRMZM2G359786, GRMZM2G361659, GRMZM2G361693, GRMZM2G367206, GRMZM2G368890, GRMZM2G373936, GRMZM2G378653, GRMZM2G382171,
GRMZM2G384516, GRMZM2G386294, GRMZM2G386460, GRMZM2G389510, GRMZM2G393762, GRMZM2G397754, GRMZM2G400223, GRMZM2G400714, GRMZM2G401026, GRMZM2G401267, GRMZM2G401769, GRMZM2G402797, GRMZM2G407347, GRMZM2G410152, GRMZM2G412702, GRMZM2G418119, GRMZM2G418819, GRMZM2G421565, GRMZM2G430729, GRMZM2G430745, GRMZM2G431314, GRMZM2G432176, GRMZM2G436947, GRMZM2G438253, GRMZM2G439238,
GRMZM2G441583, GRMZM2G444540, GRMZM2G444819, GRMZM2G445201, GRMZM2G447347, GRMZM2G448583, GRMZM2G448701, GRMZM2G449796, GRMZM2G450501, GRMZM2G452580, GRMZM2G452896, GRMZM2G452930, GRMZM2G458650, GRMZM2G460336, GRMZM2G461557, GRMZM2G462047, GRMZM2G463913, GRMZM2G464401, GRMZM2G466460, GRMZM2G466908, GRMZM2G470422, GRMZM2G471269, GRMZM2G472167, GRMZM2G472428, GRMZM2G473356,
GRMZM2G475620, GRMZM2G476652, GRMZM2G477325, GRMZM2G478160, GRMZM2G479523, GRMZM2G479552, GRMZM2G479881, GRMZM2G553675, GRMZM2G590971, GRMZM2G700897, GRMZM2G701078, GRMZM2G701333, GRMZM2G702468, GRMZM2G703265, GRMZM2G703824, GRMZM2G704080, GRMZM5G813143, GRMZM5G814851, GRMZM5G816356, GRMZM5G817173, GRMZM5G818105, GRMZM5G819452, GRMZM5G821611, GRMZM5G829529, GRMZM5G849889,
GRMZM5G852159, GRMZM5G853854, GRMZM5G856738, GRMZM5G863229, GRMZM5G868324, GRMZM5G869501, GRMZM5G871542, GRMZM5G871936, GRMZM5G872150, GRMZM5G877590, GRMZM5G878607, GRMZM5G882598, GRMZM5G891159, GRMZM5G893761, GRMZM5G894390, GRMZM5G895394, GRMZM5G896560, GRMZM6G332242, GRMZM6G457296, GRMZM6G613247, GRMZM6G738249, GRMZM6G902231, MIR164c, sfp4

Family: MYB
